photosynthesis light reactions

Organism: Solanum lycopersicum
Source: LycoCyc Gramene table (computationally predicted pathway/genome database)

Identifier: PWY-101
Pathway class: Electron Transfer Chains; Photosynthesis
Expected taxonomic range: Cyanobacteriota; Dictyochophyceae; Glaucocystophyceae; Chlorarachniophyceae; Raphidophyceae; Eustigmatophyceae; Dinophyceae; Chromerida; Bacillariophyta; Cryptophyta; Haptophyceae; Xanthophyceae; Chlorophyta; Euglenozoa; Rhodophyta; Phaeophyceae; Chrysophyceae; Bacteria; Viridiplantae
Evidence in the reference record: experimental

Summary (from the reference record of this pathway):
Photosynthesis is composed of two processes, the light reactions and the dark reactions. The light reactions take place in the two photosystems - photosystem I and photosystem II, where light energy is harvested and is used to power the transfer of electrons from water, via a series of electron donors and acceptors, to the final acceptor NADP+, which is reduced to NADPH. The NADPH generated by the light reactions is used for sugar synthesis in the dark reactions. The light reactions also generate a proton motive force across the thylakoid membrane, and the proton gradient is used to synthesize ATP. There are two general chemical reactions involved in the light reactions: water oxidation in photosystem II, and NADP reduction in photosystem I. Both of the photosystems are large multiprotein complexes contained within the thylakoid membranes of all types of plants, algae and cyanobacteria, and both photosystems capture the light by means of large antennae systems, consisting of chlorophylls and carotenoids. Photosystem II (PSII) utilizes solar energy for splitting water molecules, and transfers the electrons obtained from the water molecule via an electron transfer chain that ends with a plastoquinone. The excitation of the photosystem II reaction center (RC) via light absorption by chlorophylls in the antenna drives the transfer of a very high potential electron from the cluster of four chlorophylls bound to the D1- and D2-proteins (known as P680) to a pheophytin acceptor, resulting in a P680* radical. The radical transfers the electron to a firmly bound a plastoquinone (PQ) called QA, which transfers it to a second, not firmly bound PQ, called QB. When QB is fully reduced and protonated to PLASTOQUINOL-1 (PQH2) form, it diffuses from the QB-binding site into the lipid matrix of the membrane (for more information see photosystem II). The path between the two photosystems is not direct. The QB plastoquinone first transfers the electrons to a third complex, the plastoquinol--plastocyanin reductase (better known as the cytochrome b6f complex monomer), where the electrons are transferred to the protein plastocyanin. Finally plastocyanin travels to photosystem I, and delivers the electrons to one of its components, P700, which is located on the inside of the thylakoids (the lumen). photosystem I (PS I) catalyzes the light driven electron transfer from plastocyanin to a ferredoxin, which is on the stromal side of the membrane. As in photosystem II, photosystem I performs both light capturing and electron transfer. The light capturing is performed by the large antenna system that consists of 90 antenna chlorophylls and 22 carotenoids. The electron transport chain consists of six chlorophylls, two phylloquinones and three [4Fe-4S] iron-sulfur clusters. The electron transfer chain of PS I starts with P700, a heterodimer of a chlorophyll a and a chlorophyll a' (the C13 epimer of chlorophyll a). As in photosystem II, a high energy electron is removed from P700 after excitation by light, and that electron is transferred through the system. The role of the electron delivered from photosystem II by plastocyanin is to re-reduce P700. From P700 the electron is transferred stepwise to A (a chlorophyll a molecule), A0 (another chlorophyll a molecule), A1 (a phylloquinone molecule) and then through three 4Fe4S clusters, named FX, FA and FB. From the terminal 4Fe4S cluster, FB, the electron is transferred to the 2Fe2S cluster of a ferredoxin, which leaves photosystem I and transfers the electron to the ferredoxin-NADP oxidoreductase (EC 1.18.1.2), where NADP+ is finally reduced to NADPH. Under conditions of iron limitation, a flavodoxin may replace the ferredoxin [PMID 15977059]. Cyanobacterial PS I can exist in both trimeric and monomeric forms. The trimeric form has been shown to be the prominent oligomeric state at low light intensity. The monomeric unit of PSI from Synechococcus elongatus consists of 12 protein subunits, to which 127 cofactors are non-covalently bound. Some components of photosystem I and photosystem II in plants are different from those in photosynthetic microbes.

Reactions in order:
1. hν [cytosol] + 2 plastoquinone + 4 H+ [out] + 2 H2O [in] => 2 plastoquinol + 4 H+ [in] + dioxygen [in] (EC 1.10.3.9; PSII-RXN)
   enzyme: photosystem II, encoded by SGN-U593109, SGN-U592671, SGN-U578579, SGN-U590984, SGN-U593827, SGN-U579787, SGN-U581090, SGN-U593141, SGN-U581010, SGN-U581562, SGN-U592713, SGN-U579720, SGN-U590297, SGN-U579467, SGN-U580376, SGN-U592344, SGN-U590865, SGN-U581281, SGN-U593452
2. a plastoquinol + 2 oxidized plastocyanin [in] + 2 H+ [out] => a plastoquinone + 4 H+ [in] + 2 reduced plastocyanin [in] (EC 7.1.1.6; PLASTOQUINOL--PLASTOCYANIN-REDUCTASE-RXN)
   no enzyme is linked to this step in the database
3. hν [cytosol] + a reduced plastocyanin [in] + an oxidized ferredoxin [iron-sulfur] cluster [out] => an oxidized plastocyanin [in] + a reduced ferredoxin [iron-sulfur] cluster [out] (EC 1.97.1.12; RXN-15479)
   no enzyme is linked to this step in the database
4. NADP+ [out] + H+ [out] + 2 reduced ferredoxin [iron-sulfur] cluster [out] <=> 2 oxidized ferredoxin [iron-sulfur] cluster [out] + NADPH [out] (EC 1.18.1.2; 1.18.1.2-RXN)
   enzyme: NADPH:adrenodoxin oxidoreductase, mitochondrial, encoded by SGN-U594626, SGN-U583739
   enzyme: Ferredoxin--NADP reductase, root-type isozyme, chloroplastic, encoded by SGN-U577324
   enzyme: Ferredoxin--NADP reductase, leaf-type isozyme, chloroplastic, encoded by SGN-U579448, SGN-U581081, SGN-U593222

Genes (25): SGN-U593109, SGN-U592671, SGN-U578579, SGN-U590984, SGN-U593827, SGN-U579787, SGN-U581090, SGN-U593141, SGN-U581010, SGN-U581562, SGN-U592713, SGN-U579720, SGN-U590297, SGN-U579467, SGN-U580376, SGN-U592344, SGN-U590865, SGN-U581281, SGN-U593452, SGN-U594626, SGN-U577324, SGN-U579448, SGN-U583739, SGN-U581081, SGN-U593222
